L-arginine biosynthesis in Marinobacter litoralis

Class: Amino-acid biosynthesis. Proteins placed by automatic annotation (unreviewed entries).

Sub-pathway: N(2)-acetyl-L-ornithine from L-glutamate
Step 1 of 4: amino-acid N-acetyltransferase (EC 2.3.1.1). Genes: argA (DOQ08_02674, A0A3M2RDH4)
  L-glutamate + acetyl-CoA = N-acetyl-L-glutamate + CoA + H(+) [RHEA:24292]
Step 1 of 4: amino-acid N-acetyltransferase (EC 2.3.1.1); glutamate N-acetyltransferase (EC 2.3.1.35). Genes: argJ (DOQ08_00037, A0A3M2RJ59)
  L-glutamate + acetyl-CoA = N-acetyl-L-glutamate + CoA + H(+) [RHEA:24292]
  N(2)-acetyl-L-ornithine + L-glutamate = N-acetyl-L-glutamate + L-ornithine [RHEA:15349]
Step 2 of 4: acetylglutamate kinase (EC 2.7.2.8). Genes: argB (DOQ08_02671, A0A3M2RD25)
  N-acetyl-L-glutamate + ATP = N-acetyl-L-glutamyl 5-phosphate + ADP [RHEA:14629]
Step 3 of 4: N-acetyl-gamma-glutamyl-phosphate reductase (EC 1.2.1.38). Genes: argC (DOQ08_01969, A0A3M2RB45)
  N-acetyl-L-glutamate 5-semialdehyde + phosphate + NADP(+) = N-acetyl-L-glutamyl 5-phosphate + NADPH + H(+) [RHEA:21588]
Step 4 of 4: acetylornithine transaminase (EC 2.6.1.11). Genes: aruC (DOQ08_01731, A0A3M2RGH4)
  N(2)-acetyl-L-ornithine + 2-oxoglutarate = N-acetyl-L-glutamate 5-semialdehyde + L-glutamate [RHEA:18049]

Sub-pathway: carbamoyl phosphate from bicarbonate
Step 1 of 1: carbamoyl-phosphate synthase (glutamine-hydrolyzing) (EC 6.3.5.5). Genes: carA (DOQ08_01785, A0A3M2RGM0)
  hydrogencarbonate + L-glutamine + 2 ATP + H2O = carbamoyl phosphate + L-glutamate + 2 ADP + phosphate + 2 H(+) [RHEA:18633]
  L-glutamine + H2O = L-glutamate + NH4(+) [RHEA:15889]
Step 1 of 1: carbamoyl-phosphate synthase (glutamine-hydrolyzing) (EC 6.3.5.5); carbamoyl-phosphate synthase (ammonia) (EC 6.3.4.16). Genes: carB (DOQ08_01784, A0A3M2RGR4)
  hydrogencarbonate + L-glutamine + 2 ATP + H2O = carbamoyl phosphate + L-glutamate + 2 ADP + phosphate + 2 H(+) [RHEA:18633]
  hydrogencarbonate + NH4(+) + 2 ATP = carbamoyl phosphate + 2 ADP + phosphate + 2 H(+) [RHEA:18029]

Sub-pathway: L-arginine from L-ornithine and carbamoyl phosphate
Step 2 of 3: argininosuccinate synthase (EC 6.3.4.5). Genes: argG (DOQ08_01223, A0A3M2RF28)
  L-citrulline + L-aspartate + ATP = 2-(N(omega)-L-arginino)succinate + AMP + diphosphate + H(+) [RHEA:10932]
Step 3 of 3: argininosuccinate lyase (EC 4.3.2.1). Genes: argH1 (DOQ08_02067, A0A3M2RBU4)
  2-(N(omega)-L-arginino)succinate = fumarate + L-arginine [RHEA:24020]
